Thiamine diphosphate biosynthesis in Dehalogenimonas alkenigignens

Class: Cofactor biosynthesis. Proteins placed by automatic annotation (unreviewed entries).

Sub-pathway: thiamine phosphate from 4-amino-2-methyl-5-diphosphomethylpyrimidine and 4-methyl-5-(2-phosphoethyl)-thiazole
Step 1 of 1: thiamine phosphate synthase (EC 2.5.1.3). Genes: thiE (DEALK_09870, A0A0W0GHX0)
  2-[(2R,5Z)-2-carboxy-4-methylthiazol-5(2H)-ylidene]ethyl phosphate + 4-amino-2-methyl-5-(diphosphooxymethyl)pyrimidine + 2 H(+) = thiamine phosphate + CO2 + diphosphate [RHEA:47844]
  2-(2-carboxy-4-methylthiazol-5-yl)ethyl phosphate + 4-amino-2-methyl-5-(diphosphooxymethyl)pyrimidine + 2 H(+) = thiamine phosphate + CO2 + diphosphate [RHEA:47848]
  4-methyl-5-(2-phosphooxyethyl)-thiazole + 4-amino-2-methyl-5-(diphosphooxymethyl)pyrimidine + H(+) = thiamine phosphate + diphosphate [RHEA:22328]

Sub-pathway: thiamine diphosphate from thiamine phosphate
Step 1 of 1: thiamine-phosphate kinase (EC 2.7.4.16). Genes: thiL (DEALK_09030, A0A0W0GHN3)
  thiamine phosphate + ATP = thiamine diphosphate + ADP [RHEA:15913]

Not placed at a step:
Member: phosphomethylpyrimidine synthase (EC 4.1.99.17). Genes: thiC (DEALK_13060, A0A0W0GIT3)
  5-amino-1-(5-phospho-beta-D-ribosyl)imidazole + S-adenosyl-L-methionine = 4-amino-2-methyl-5-(phosphooxymethyl)pyrimidine + CO + 5'-deoxyadenosine + formate + L-methionine + 3 H(+) [RHEA:24840]
